A KEGG organism pathway
Organism: Belliella baltica (Prokaryotes > Bacteria > Bacteroidota > Belliella)
Projected from a reference pathway through KEGG orthologs, so not all of it need apply to this organism.

## Reaction sequence 1 (genes listed for only part of it)
(1) GTP => Formamidopyrimidine nucleoside triphosphate. GTP + H2O <=> Formamidopyrimidine nucleoside triphosphate (R00428, EC 3.5.4.16). Catalysed by GTP cyclohydrolase IA: Belba_0196.
(2) Formamidopyrimidine nucleoside triphosphate => 2,5-Diaminopyrimidine nucleoside triphosphate. Formamidopyrimidine nucleoside triphosphate + H2O <=> 2,5-Diaminopyrimidine nucleoside triphosphate + Formate (R05046, EC 3.5.4.16). Catalysed by GTP cyclohydrolase IA: Belba_0196.
(3) 2,5-Diaminopyrimidine nucleoside triphosphate <=> 2,5-Diamino-6-(5'-triphosphoryl-3',4'-trihydroxy-2'-oxopentyl)-amino-4-oxopyrimidine (R05048, EC 3.5.4.16). Catalysed by GTP cyclohydrolase IA: Belba_0196.
(4) 2,5-Diamino-6-(5'-triphosphoryl-3',4'-trihydroxy-2'-oxopentyl)-amino-4-oxopyrimidine => 7,8-Dihydroneopterin 3'-triphosphate. 7,8-Dihydroneopterin 3'-triphosphate + H2O <=> 2,5-Diamino-6-(5'-triphosphoryl-3',4'-trihydroxy-2'-oxopentyl)-amino-4-oxopyrimidine (R04639, EC 3.5.4.16). Catalysed by GTP cyclohydrolase IA: Belba_0196.
(5) 7,8-Dihydroneopterin 3'-triphosphate => Dihydroneopterin phosphate. Reaction R04638. No gene is listed for this step.
(6) Dihydroneopterin phosphate => 7,8-Dihydroneopterin. Reaction R04621. No gene is listed for this step.
(7) 7,8-Dihydroneopterin => 6-(Hydroxymethyl)-7,8-dihydropterin. 7,8-Dihydroneopterin <=> Glycolaldehyde + 6-(Hydroxymethyl)-7,8-dihydropterin (R03504, EC 4.1.2.25). Catalysed by 7,8-dihydroneopterin aldolase/epimerase/oxygenase: Belba_2080.
(8) 6-(Hydroxymethyl)-7,8-dihydropterin => 6-Hydroxymethyl-7,8-dihydropterin diphosphate. ATP + 6-(Hydroxymethyl)-7,8-dihydropterin <=> AMP + 6-Hydroxymethyl-7,8-dihydropterin diphosphate (R03503, EC 2.7.6.3). Catalysed by 2-amino-4-hydroxy-6-hydroxymethyldihydropteridine diphosphokinase: Belba_1883.
(9) From the product of step 7: 6-(Hydroxymethyl)-7,8-dihydropterin => Dihydropteroate. 6-(Hydroxymethyl)-7,8-dihydropterin + 4-Aminobenzoate <=> Dihydropteroate + H2O (R03066, EC 2.5.1.15). Catalysed by dihydropteroate synthase: Belba_0160.
(10) From the product of step 8: 6-Hydroxymethyl-7,8-dihydropterin diphosphate => Dihydropteroate. 6-Hydroxymethyl-7,8-dihydropterin diphosphate + 4-Aminobenzoate <=> Diphosphate + Dihydropteroate (R03067, EC 2.5.1.15). Catalysed by dihydropteroate synthase: Belba_0160.
(11) Dihydropteroate => Dihydrofolate. ATP + Dihydropteroate + L-Glutamate <=> ADP + Orthophosphate + Dihydrofolate (R02237, EC 6.3.2.12, 6.3.2.17). Catalysed by dihydrofolate synthase / folylpolyglutamate synthase: Belba_3019.
(12) Dihydrofolate <=> Tetrahydrofolate. Tetrahydrofolate + NAD+ <=> Dihydrofolate + NADH + H+ (R00936, EC 1.5.1.3). Catalysed by dihydrofolate reductase: Belba_3552. Alternatively: Tetrahydrofolate + NADP+ <=> Dihydrofolate + NADPH + H+ (R00939, EC 1.5.1.3). Catalysed by dihydrofolate reductase: Belba_3552.

## Reaction sequence 2 (genes listed for only part of it)
(1) GTP => Formamidopyrimidine nucleoside triphosphate. Reaction R00428 (Belba_0196), as in step 1 of reaction sequence 1.
(2) Formamidopyrimidine nucleoside triphosphate => 2,5-Diaminopyrimidine nucleoside triphosphate. Reaction R05046 (Belba_0196), as in step 2 of reaction sequence 1.
(3) 2,5-Diaminopyrimidine nucleoside triphosphate => 2,5-Diamino-6-(5'-triphosphoryl-3',4'-trihydroxy-2'-oxopentyl)-amino-4-oxopyrimidine. Reaction R05048 (Belba_0196), as in step 3 of reaction sequence 1.
(4) 2,5-Diamino-6-(5'-triphosphoryl-3',4'-trihydroxy-2'-oxopentyl)-amino-4-oxopyrimidine => 7,8-Dihydroneopterin 3'-triphosphate. Reaction R04639 (Belba_0196), as in step 4 of reaction sequence 1.
(5) 7,8-Dihydroneopterin 3'-triphosphate => 6-Carboxy-5,6,7,8-tetrahydropterin. 7,8-Dihydroneopterin 3'-triphosphate + H2O <=> 6-Carboxy-5,6,7,8-tetrahydropterin + Acetaldehyde + Triphosphate (R09959, EC 4.1.2.50). Catalysed by 6-pyruvoyltetrahydropterin/6-carboxytetrahydropterin synthase: Belba_0238, Belba_0197, Belba_2000.
(6) 6-Carboxy-5,6,7,8-tetrahydropterin => 7-Carboxy-7-carbaguanine. 6-Carboxy-5,6,7,8-tetrahydropterin <=> 7-Carboxy-7-carbaguanine + Ammonia (R10002, EC 4.3.99.3). Catalysed by 7-carboxy-7-deazaguanine synthase: Belba_0243.
(7) 7-Carboxy-7-carbaguanine => 7-Cyano-7-carbaguanine. Reaction R09978. No gene is listed for this step.
(8) 7-Cyano-7-carbaguanine => 7-Aminomethyl-7-carbaguanine. Reaction R07605. No gene is listed for this step.

## Further reactions
* GTP => 2,5-Diamino-6-(5-phospho-D-ribosylamino)pyrimidin-4(3H)-one. GTP + 4 H2O <=> Formate + 2,5-Diamino-6-(5-phospho-D-ribosylamino)pyrimidin-4(3H)-one + 2 Orthophosphate (R00425, EC 3.5.4.25). Catalysed by 3,4-dihydroxy 2-butanone 4-phosphate synthase / GTP cyclohydrolase II: Belba_3354.
* 7,8-Dihydroneopterin 3'-triphosphate => 6-Pyruvoyltetrahydropterin. 7,8-Dihydroneopterin 3'-triphosphate <=> 6-Pyruvoyltetrahydropterin + Triphosphate (R04286, EC 4.2.3.12). Catalysed by 6-pyruvoyltetrahydropterin/6-carboxytetrahydropterin synthase: Belba_0238, Belba_0197, Belba_2000.
* GTP => (8S)-3',8-Cyclo-7,8-dihydroguanosine 5'-triphosphate. GTP + S-Adenosyl-L-methionine + Reduced acceptor <=> (8S)-3',8-Cyclo-7,8-dihydroguanosine 5'-triphosphate + 5'-Deoxyadenosine + L-Methionine + Acceptor (R09394, EC 4.1.99.22). Catalysed by GTP 3',8-cyclase: Belba_1993.
* Precursor Z => Molybdopterin. Precursor Z + 2 Thiocarboxy-[sulfur-carrier protein] <=> Molybdopterin + 2 Sulfur-carrier protein (R09395, EC 2.8.1.12). Catalysed by molybdopterin synthase catalytic subunit: Belba_1986.
* Adenylated molybdopterin => Molybdoenzyme molybdenum cofactor. Adenylated molybdopterin + Molybdate <=> Molybdoenzyme molybdenum cofactor + AMP + H2O (R09735, EC 2.10.1.1). Catalysed by molybdopterin molybdotransferase: Belba_1992.
* 7,8-Dihydroneopterin => 7,8-Dihydroxanthopterin. 7,8-Dihydroneopterin + Oxygen <=> 7,8-Dihydroxanthopterin + Formate + Glycolaldehyde (R11037, EC 1.13.11.81). Catalysed by 7,8-dihydroneopterin aldolase/epimerase/oxygenase: Belba_2080.
* 7,8-Dihydroneopterin <=> 7,8-Dihydromonapterin (R11073, EC 5.1.99.8). Catalysed by 7,8-dihydroneopterin aldolase/epimerase/oxygenase: Belba_2080.
* Dihydrofolate <=> Folate. Dihydrofolate + NAD+ <=> Folate + NADH + H+ (R02235, EC 1.5.1.3). Catalysed by dihydrofolate reductase: Belba_3552.
* Folate => Tetrahydrofolate. Tetrahydrofolate + 2 NAD+ <=> Folate + 2 NADH + 2 H+ (R00937, EC 1.5.1.3). Catalysed by dihydrofolate reductase: Belba_3552.
* Tetrahydrofolate <=> THF-L-glutamate. ATP + Tetrahydrofolate + L-Glutamate <=> ADP + Orthophosphate + THF-L-glutamate (R00942, EC 6.3.2.17). Catalysed by dihydrofolate synthase / folylpolyglutamate synthase: Belba_3019.
* Folate => Tetrahydrofolate. Tetrahydrofolate + 2 NADP+ <=> Folate + 2 NADPH + 2 H+ (R00940, EC 1.5.1.3). Catalysed by dihydrofolate reductase: Belba_3552.
* Dihydrofolate <=> Folate. Dihydrofolate + NADP+ <=> Folate + NADPH + H+ (R02236, EC 1.5.1.3). Catalysed by dihydrofolate reductase: Belba_3552.
* Tetrahydrobiopterin => 4a-Hydroxytetrahydrobiopterin. L-Phenylalanine + Tetrahydrobiopterin + Oxygen <=> L-Tyrosine + 4a-Hydroxytetrahydrobiopterin (R07211, EC 1.14.16.1). Catalysed by phenylalanine-4-hydroxylase: Belba_3403.
* 4a-Hydroxytetrahydrobiopterin => Dihydrobiopterin. 4a-Hydroxytetrahydrobiopterin <=> Dihydrobiopterin + H2O (R04734, EC 4.2.1.96). Catalysed by 4a-hydroxytetrahydrobiopterin dehydratase: Belba_1179.
* 7,8-Dihydrobiopterin => Tetrahydrobiopterin. Tetrahydrobiopterin + NADP+ <=> 7,8-Dihydrobiopterin + NADPH + H+ (R11765, EC 1.5.1.3). Catalysed by dihydrofolate reductase: Belba_3552.
* Molybdoenzyme molybdenum cofactor => Guanylyl molybdenum cofactor. Molybdoenzyme molybdenum cofactor + GTP <=> Guanylyl molybdenum cofactor + Diphosphate (R11581, EC 2.7.7.77). Catalysed by molybdenum cofactor guanylyltransferase: Belba_1990.
* Molybdoenzyme molybdenum cofactor => Cytidylyl molybdenum cofactor. Molybdoenzyme molybdenum cofactor + CTP <=> Cytidylyl molybdenum cofactor + Diphosphate (R11582, EC 2.7.7.76). Catalysed by molybdenum cofactor cytidylyltransferase: Belba_2793.
* Chorismate => 4-Amino-4-deoxychorismate. Chorismate + L-Glutamine <=> 4-Amino-4-deoxychorismate + L-Glutamate (R01716, EC 2.6.1.85). Catalysed by para-aminobenzoate synthetase component I: Belba_3456.
* THF-polyglutamate <=> THF-polyglutamate. ATP + THF-polyglutamate(n) + L-Glutamate <=> ADP + Orthophosphate + THF-polyglutamate(n+1) (R04241, EC 6.3.2.17). Catalysed by dihydrofolate synthase / folylpolyglutamate synthase: Belba_3019.

Name of this pathway: Folate biosynthesis - Belliella baltica
KEGG pathway bbd00790
Class: Metabolism > Metabolism of cofactors and vitamins
